Biotin metabolism in Ixodes scapularis
Subsystem of Path2Models BMID000000141929, a genome-scale metabolic model of Ixodes scapularis. It holds 4 reactions and 2 genes.
The model assigns no subsystems; reactions are grouped by the KEGG pathway of their KEGG reaction, so a group may be only a fragment of its pathway. Arrows are two-way because the pipeline did not curate directions.

reaction | equation | compartment | EC | gene rule | PMID
MNXR934_i: biotin:CoA ligase (AMP-forming) | H(+) + ATP + biotin <=> diphosphate(3-) + biotinyl-5'-AMP | intracellular | 6.2.1.11, 6.3.4.10, 6.3.4.11, 6.3.4.15, 6.3.4.9 | IscW_ISCW015948 | -
MNXR48741_i: Biotinyl-5'-AMP:apo-[carboxylase] ligase (AMP-forming) | H(+) + AMP + Holo-[carboxylase] <=> biotinyl-5'-AMP + Apo-[carboxylase] | intracellular | 6.3.4.10, 6.3.4.11, 6.3.4.15, 6.3.4.9 | IscW_ISCW015948 | -
MNXR61371_i: glutaryl-[acp]-methyl-ester:malonyl-[acyl-carrier protein] C-acyltransferase (decarboxylating) | CO(2) + holo-[acyl-carrier protein] + 3-Ketopimeloyl-[acp] methyl ester <=> carboxyacetyl-[acyl-carrier protein] + Glutaryl-[acp] methyl ester | intracellular | 2.3.1.179, 2.3.1.41 | IscW_ISCW011150 | -
MNXR61367_i: malonyl-[acyl-carrier protein]-methyl-ester:malonyl-[acyl-carrier protein] C-acyltransferase | CO(2) + holo-[acyl-carrier protein] + 3-Ketoglutaryl-[acp] methyl ester <=> carboxyacetyl-[acyl-carrier protein] + Malonyl-[acp] methyl ester | intracellular | 2.3.1.179, 2.3.1.41 | IscW_ISCW011150 | -